Organism: Microvirga aerophila. Proteins placed by automatic annotation (unreviewed entries).

Member: UDP-N-acetylglucosamine diphosphorylase (EC 2.7.7.23); glucosamine-1-phosphate N-acetyltransferase (EC 2.3.1.157). Genes: glmU_2 (MAE02_34920, A0A512BUZ1)
  N-acetyl-alpha-D-glucosamine 1-phosphate + UTP + H(+) = UDP-N-acetyl-alpha-D-glucosamine + diphosphate [RHEA:13509]
  alpha-D-glucosamine 1-phosphate + acetyl-CoA = N-acetyl-alpha-D-glucosamine 1-phosphate + CoA + H(+) [RHEA:13725]
Member: glucosamine-1-phosphate N-acetyltransferase (EC 2.3.1.157); UDP-N-acetylglucosamine diphosphorylase (EC 2.7.7.23). Genes: glmU_1 (MAE02_20320, A0A512BQN0)
  alpha-D-glucosamine 1-phosphate + acetyl-CoA = N-acetyl-alpha-D-glucosamine 1-phosphate + CoA + H(+) [RHEA:13725]
  N-acetyl-alpha-D-glucosamine 1-phosphate + UTP + H(+) = UDP-N-acetyl-alpha-D-glucosamine + diphosphate [RHEA:13509]
Member: UDP-3-O-(3-hydroxymyristoyl)glucosamine N-acyltransferase (EC 2.3.1.191). Genes: lpxD (MAE02_12620, A0A512BNN6)
  a UDP-3-O-[(3R)-3-hydroxyacyl]-alpha-D-glucosamine + a (3R)-hydroxyacyl-[ACP] = a UDP-2-N,3-O-bis[(3R)-3-hydroxyacyl]-alpha-D-glucosamine + holo-[ACP] + H(+) [RHEA:53836]
Member: lipid-A-disaccharide synthase (EC 2.4.1.182). Genes: lpxB (MAE02_12580, A0A512BNN3)
  a lipid X + a UDP-2-N,3-O-bis[(3R)-3-hydroxyacyl]-alpha-D-glucosamine = a lipid A disaccharide + UDP + H(+) [RHEA:67828]

Pathway: LPS lipid A biosynthesis (bacterial outer membrane biogenesis) in Microvirga aerophila.
